A KEGG organism pathway
Organism: Flavobacterium azooxidireducens (Prokaryotes > Bacteria > Bacteroidota > Flavobacterium)
The steps and any description are KEGG's general ones. This genome's genes are matched to them by orthology.

Reaction sequence 1 (genes listed for only part of it):
1) L-Aspartate => Iminoaspartate. Reaction R00481 or R07410 or R07407. No gene is listed for this step.
2) Iminoaspartate => Quinolinate. Quinolinate + 2 H2O + Orthophosphate <=> Iminoaspartate + Glycerone phosphate (R04292, EC 2.5.1.72). Catalysed by quinolinate synthase: nadA (M0M57_11075).
3) Quinolinate => Nicotinate D-ribonucleotide. Nicotinate D-ribonucleotide + Diphosphate + CO2 <=> Quinolinate + 5-Phospho-alpha-D-ribose 1-diphosphate (R03348, EC 2.4.2.19). Catalysed by nicotinate-nucleotide pyrophosphorylase (carboxylating): nadC (M0M57_15570).
4) Nicotinate D-ribonucleotide <=> Deamino-NAD+. ATP + Nicotinate D-ribonucleotide <=> Diphosphate + Deamino-NAD+ (R03005, EC 2.7.7.18). Catalysed by nicotinate-nucleotide adenylyltransferase: nadD (M0M57_07500).
5) Deamino-NAD+ => NAD+. ATP + Deamino-NAD+ + Ammonia <=> AMP + Diphosphate + NAD+ (R00189, EC 6.3.1.5). Catalysed by NAD+ synthase: nadE (M0M57_03775).

Further reactions:
Maleic acid <=> Fumarate (R01087, EC 5.2.1.1). Catalysed by maleate isomerase: M0M57_13520.
Nicotinate D-ribonucleotide => Nicotinate D-ribonucleoside. Nicotinate D-ribonucleotide + H2O <=> Nicotinate D-ribonucleoside + Orthophosphate (R03346, EC 3.1.3.5). Catalysed by 5'-nucleotidase: M0M57_00735; 5'/3'-nucleotidase: surE (M0M57_09185).
Nicotinate D-ribonucleoside <=> Nicotinate. Nicotinate D-ribonucleoside + Orthophosphate <=> Nicotinate + alpha-D-Ribose 1-phosphate + H+ (R02295, EC 2.4.2.1). Catalysed by purine-nucleoside phosphorylase: M0M57_10880.
Nicotinamide D-ribonucleotide <=> NAD+. ATP + Nicotinamide D-ribonucleotide <=> Diphosphate + NAD+ (R00137, EC 2.7.7.18). Catalysed by nicotinate-nucleotide adenylyltransferase: nadD.
NAD+ => NADP+. ATP + NAD+ <=> ADP + NADP+ (R00104, EC 2.7.1.23). Catalysed by NAD+ kinase: M0M57_04410.
NAD+ => Nicotinamide. NAD+ + Histone N6-acetyl-L-lysine + H2O <=> Nicotinamide + Histone-L-lysine + O-Acetyl-ADP-ribose + H+ (R10633, EC 2.3.1.286). Catalysed by NAD-dependent protein deacetylase/lipoamidase: M0M57_14715.
NAD+ => Nicotinamide. NAD+ + Protein N6-acetyl-L-lysine + H2O <=> Nicotinamide + Protein lysine + O-Acetyl-ADP-ribose + H+ (R10634, EC 2.3.1.286). Catalysed by NAD-dependent protein deacetylase/lipoamidase: M0M57_14715.
Nicotinamide D-ribonucleotide => Nicotinamide-beta-riboside. Nicotinamide D-ribonucleotide + H2O <=> Nicotinamide-beta-riboside + Orthophosphate (R02323, EC 3.1.3.5). Catalysed by 5'-nucleotidase: M0M57_00735; 5'/3'-nucleotidase: surE.
Nicotinamide-beta-riboside <=> Nicotinamide. Nicotinamide-beta-riboside + Orthophosphate <=> Nicotinamide + alpha-D-Ribose 1-phosphate (R02294, EC 2.4.2.1). Catalysed by purine-nucleoside phosphorylase: M0M57_10880.

The pathway described above: Nicotinate and nicotinamide metabolism - Flavobacterium azooxidireducens
KEGG pathway faz00760
Class: Metabolism > Metabolism of cofactors and vitamins
